Organism: Manihot esculenta
Source: MapMan bin assignment (MapMan store resource 540)

Regulatory peptide (1):
LOC110625520

Peptide sulfotransferase (1):
LOC110613871

CIF-peptide receptor kinase (2):
- LOC110611036 (LRR receptor-like serine/threonine-protein kinase GSO1)
- LOC110616956 (LRR receptor-like serine/threonine-protein kinase GSO1)

Receptor-like protein kinase (1):
- LOC110605485 (probable serine/threonine-protein kinase PBL15)

Respiratory burst NADPH oxidase (2):
- manes.s089900
- LOC110609718 (respiratory burst oxidase homolog protein A)

MapMan bin: Cell wall organisation > Casparian strip formation > SCHENGEN (SGN) signal transduction chain
Identifier: 21.10.1
Parent bin: Cell wall organisation > Casparian strip formation
Child terms with annotated genes: Cell wall organisation > Casparian strip formation > SCHENGEN (SGN) signal transduction chain > regulatory peptide (CIF1/2) (1); Cell wall organisation > Casparian strip formation > SCHENGEN (SGN) signal transduction chain > peptide sulfotransferase (SGN2) (1); Cell wall organisation > Casparian strip formation > SCHENGEN (SGN) signal transduction chain > CIF-peptide receptor kinase (SGN3) (2); Cell wall organisation > Casparian strip formation > SCHENGEN (SGN) signal transduction chain > receptor-like protein kinase (SGN1) (1); Cell wall organisation > Casparian strip formation > SCHENGEN (SGN) signal transduction chain > respiratory burst NADPH oxidase (SGN4) (2)
